Organism: Filifactor alocis ATCC 35896, genome GCF_000163895.2 (Clostridia); 1 of 2 orthologous groups of one pathway present.

- AdhE, Succinate-semialdehyde dehydrogenase (COG1012; EC 1.2.1.16): HMPREF0389_RS07415 (WP_014263013.1, 459 aa)
  (1) succinate semialdehyde + NADP(+) + H2O = succinate + NADPH + 2 H(+). (2) succinate semialdehyde + NAD(+) + H2O = succinate + NADH + 2 H(+)
Not found in this genome: PutA (COG0506)

Pathway or system: Proline degradation.
